# Taurine and hypotaurine metabolism - Methylobacterium nodulans
KEGG pathway mno00430
Organism: Methylobacterium nodulans (Prokaryotes > Bacteria > Alphaproteobacteria > Methylobacterium)
Projected from a reference pathway through KEGG orthologs, so not all of it need apply to this organism.
Class: Metabolism > Metabolism of other amino acids

Phosphate acetyltransferase-acetate kinase pathway, acetyl-CoA => acetate (module M00579, complete in this genome):
Step 1: Acetyl-CoA <=> Acetyl phosphate. Acetyl-CoA + Orthophosphate <=> CoA + Acetyl phosphate (R00230, EC 2.3.1.8). Catalysed by phosphate acetyltransferase: Mnod_6908, Mnod_0409.
Step 2: Acetyl phosphate <=> Acetate. ATP + Acetate <=> ADP + Acetyl phosphate (R00315, EC 2.7.2.1). Catalysed by acetate kinase: Mnod_0408, Mnod_6909.

Further reactions:
* L-Glutamate => 2-Oxoglutarate. L-Glutamate + NAD+ + H2O <=> 2-Oxoglutarate + Ammonia + NADH + H+ (R00243, EC 1.4.1.2). Catalysed by glutamate dehydrogenase: Mnod_4521.
* Taurine => 5-L-Glutamyl-taurine. (5-L-Glutamyl)-peptide + Taurine <=> Peptide + 5-L-Glutamyl-taurine (R01687, EC 2.3.2.2). Catalysed by gamma-glutamyltranspeptidase / glutathione hydrolase: Mnod_3710, Mnod_4485.

Modules complete in this genome:
* Phosphate acetyltransferase-acetate kinase pathway, acetyl-CoA => acetate (M00579)
